Type IV secretion system in Intestinibacillus NTUH-41-i26

Genome GCF_032769475.1 (Clostridia); 2 of 18 orthologous groups present.

- VirB4, Type IV secretion system ATPase VirB4 (COG3451): RX717_RS01000 (WP_054328466.1, 900 aa), RX717_RS03785 (WP_316960652.1, 795 aa), RX717_RS04205 (WP_316960565.1, 815 aa)
- VirD4, Type IV secretion/DNA transfer system ATPase VirD4/TraG/TraD (COG3505): RX717_RS01015 (WP_316960502.1, 705 aa), RX717_RS03195 (WP_316960547.1, 651 aa), RX717_RS03815 (WP_002588968.1, 583 aa), RX717_RS05005 (WP_316960574.1, 607 aa)
Not found in this genome: VirB1 (COG6031), VirB2 (COG3838), VirB3 (COG3702), VirB5 (COG6032), VirB6 (COG3704), VirB7 (COG6033), VirB8 (COG3736), VirB9 (COG3504), VirB10 (COG2948), VirB11 (COG0630), VirD2 (COG3843), VirJ (COG3946), TraF (COG4959), TrbD (COG5268), TrbF (COG3701), TrbL (COG3846)
